A KEGG organism pathway
Organism: Luteibacter aegosomaticola (Prokaryotes > Bacteria > other Gammaproteobacteria > Luteibacter)
Projected from a reference pathway through KEGG orthologs, so not all of it need apply to this organism.

Reactions
- Succinate + Quinone => Fumarate + Hydroquinone. Quinone + Succinate <=> Hydroquinone + Fumarate (R02164, EC 1.3.5.1). Catalysed by succinate dehydrogenase flavoprotein subunit: sdhA (L2Y96_09740); succinate dehydrogenase iron-sulfur subunit: L2Y96_09745; succinate dehydrogenase cytochrome b subunit: sdhC (L2Y96_09730); succinate dehydrogenase membrane anchor subunit: sdhD (L2Y96_09735).
- Ubiquinone + NADH + H+ => Ubiquinol + NAD+. Ubiquinone + NADH + H+ + 4 H+ <=> Ubiquinol + NAD+ + 4 H+ (R11945, EC 7.1.1.2). Catalysed by NADH-quinone oxidoreductase subunit A: L2Y96_14315; NADH-quinone oxidoreductase subunit B: L2Y96_14310; NADH-quinone oxidoreductase subunit C: L2Y96_14305; NADH-quinone oxidoreductase subunit D: L2Y96_14300; NADH-quinone oxidoreductase subunit E: nuoE (L2Y96_14295); NADH-quinone oxidoreductase subunit F: nuoF (L2Y96_14290); NADH-quinone oxidoreductase subunit G: nuoG (L2Y96_14285); NADH-quinone oxidoreductase subunit H: nuoH (L2Y96_14280); NADH-quinone oxidoreductase subunit I: nuoI (L2Y96_14275); NADH-quinone oxidoreductase subunit J: L2Y96_14270; NADH-quinone oxidoreductase subunit K: nuoK (L2Y96_14265); NADH-quinone oxidoreductase subunit L: nuoL (L2Y96_14260); NADH-quinone oxidoreductase subunit M: L2Y96_14255; NADH-quinone oxidoreductase subunit N: nuoN (L2Y96_14250).

Other genes on the map
- L2Y96_10120: NAD(P)/FAD-dependent oxidoreductase [K03885; EC 1.6.5.9]
- petA (L2Y96_06760): ubiquinol-cytochrome c reductase iron-sulfur subunit [K00411; EC 7.1.1.8]
- L2Y96_06765: cytochrome bc complex cytochrome b subunit [K00412]
- L2Y96_06770: cytochrome c1 [K00413]
- cyoE (L2Y96_20250): heme o synthase [K02257; EC 2.5.1.141]
- cyoD (L2Y96_00275): cytochrome o ubiquinol oxidase subunit IV [K02300]
- cyoD (L2Y96_00930): cytochrome o ubiquinol oxidase subunit IV [K02300]
- L2Y96_20290: cytochrome c oxidase subunit 3 [K02276; EC 7.1.1.9]
- L2Y96_11670: b(o/a)3-type cytochrome-c oxidase subunit 1 [K02274; EC 7.1.1.9]
- ctaD (L2Y96_20295): cytochrome c oxidase subunit I [K02274; EC 7.1.1.9]
- L2Y96_11665: hypothetical protein [K02275; EC 7.1.1.9]
- coxB (L2Y96_20300): cytochrome c oxidase subunit II [K02275; EC 7.1.1.9]
- L2Y96_20255: COX15/CtaA family protein [K02259; EC 1.17.99.9]
- cyoC (L2Y96_00270): cytochrome o ubiquinol oxidase subunit III [K02299]
- cyoC (L2Y96_00925): cytochrome o ubiquinol oxidase subunit III [K02299]
- cyoB (L2Y96_00265): cytochrome o ubiquinol oxidase subunit I [K02298; EC 7.1.1.3]
- cyoB (L2Y96_00920): cytochrome o ubiquinol oxidase subunit I [K02298; EC 7.1.1.3]
- cyoA (L2Y96_00260): ubiquinol oxidase subunit II [K02297; EC 7.1.1.3]
- cyoA (L2Y96_00915): ubiquinol oxidase subunit II [K02297; EC 7.1.1.3]
- L2Y96_20005: cytochrome ubiquinol oxidase subunit I [K00425; EC 7.1.1.7]
- cydB (L2Y96_20010): cytochrome d ubiquinol oxidase subunit II [K00426; EC 7.1.1.7]
- cydX (L2Y96_20015): cytochrome bd-I oxidase subunit CydX [K00424; EC 7.1.1.7]
- L2Y96_03935: c-type cytochrome [K08738]
- atpA (L2Y96_01425): F0F1 ATP synthase subunit alpha [K02111; EC 7.1.2.2, 7.2.2.1]
- atpD (L2Y96_01435): F0F1 ATP synthase subunit beta [K02112; EC 7.1.2.2, 7.2.2.1]
- atpG (L2Y96_01430): F0F1 ATP synthase subunit gamma [K02115]
- L2Y96_01420: F0F1 ATP synthase subunit delta [K02113]
- L2Y96_01440: F0F1 ATP synthase subunit epsilon [K02114]
- atpB (L2Y96_01405): F0F1 ATP synthase subunit A [K02108]
- L2Y96_01415: F0F1 ATP synthase subunit B [K02109]
- atpE (L2Y96_01410): F0F1 ATP synthase subunit C [K02110]
- ppa (L2Y96_19700): inorganic diphosphatase [K01507; EC 3.6.1.1]
- ppk1 (L2Y96_14880): polyphosphate kinase 1 [K00937; EC 2.7.4.1]
- ppk1 (L2Y96_15830): polyphosphate kinase 1 [K00937; EC 2.7.4.1]
- ppk2 (L2Y96_05455): polyphosphate kinase 2 [K22468; EC 2.7.4.34]

This pathway is Oxidative phosphorylation - Luteibacter aegosomaticola.
KEGG pathway laes00190
Class: Metabolism > Energy metabolism

Modules complete in this genome
- Cytochrome bd ubiquinol oxidase (M00153)
- NADH:quinone oxidoreductase, prokaryotes (M00144)
- Succinate dehydrogenase, prokaryotes (M00149)
- Cytochrome bc1 complex respiratory unit (M00151)
- Cytochrome c oxidase, prokaryotes (M00155)
- Cytochrome o ubiquinol oxidase (M00417)
- F-type ATPase, prokaryotes and chloroplasts (M00157)
